RNA processing > RNA modification > methylthiolation
Asparagus officinalis, MapMan bin assignment (PLAZA 5.0)

Identifier: 16.5.6
Parent bin: RNA processing > RNA modification
Child terms with annotated genes: RNA processing > RNA modification > methylthiolation > tRNA methylthiotransferase (1)

RNA processing > RNA modification > methylthiolation > tRNA methylthiotransferase (1):
- evm.TU.AsparagusV1_09.654.V1.1
